# Co-factor and vitamine metabolism > isochorismatase

Organism: Chlamydomonas reinhardtii
Source: MapMan bin assignment (MapMan 3, JGI v5.5)

Genes assigned to this bin (1):
- CHLRE_16g674650v5 (uncharacterized protein)

Identifier: 18.13
Parent bin: Co-factor and vitamine metabolism
